A KEGG organism pathway
Organism: Phaeobacter gallaeciensis DSM 26640 (Prokaryotes > Bacteria > Alphaproteobacteria > Phaeobacter)
The steps and any description are KEGG's general ones. This genome's genes are matched to them by orthology.

[Reaction sequence 1]
1. Pyruvate + Thiamin diphosphate => 2-(alpha-Hydroxyethyl)thiamine diphosphate. Pyruvate + Thiamin diphosphate <=> 2-(alpha-Hydroxyethyl)thiamine diphosphate + CO2 (R00014, EC 1.2.4.1). Catalysed by pyruvate dehydrogenase E1 component subunit alpha: Gal_01569; pyruvate dehydrogenase E1 component subunit beta: Gal_01568; pyruvate dehydrogenase E1 component: Gal_01683, Gal_03287.
2. 2-(alpha-Hydroxyethyl)thiamine diphosphate + Enzyme N6-(lipoyl)lysine <=> [Dihydrolipoyllysine-residue acetyltransferase] S-acetyldihydrolipoyllysine + Thiamin diphosphate (R03270, EC 1.2.4.1). Catalysed by pyruvate dehydrogenase E1 component subunit alpha: Gal_01569; pyruvate dehydrogenase E1 component subunit beta: Gal_01568; pyruvate dehydrogenase E1 component: Gal_01683, Gal_03287.
3. [Dihydrolipoyllysine-residue acetyltransferase] S-acetyldihydrolipoyllysine => Acetyl-CoA + Enzyme N6-(dihydrolipoyl)lysine. Acetyl-CoA + Enzyme N6-(dihydrolipoyl)lysine <=> CoA + [Dihydrolipoyllysine-residue acetyltransferase] S-acetyldihydrolipoyllysine (R02569, EC 2.3.1.12). Catalysed by pyruvate dehydrogenase E2 component (dihydrolipoyllysine-residue acetyltransferase): Gal_01567.
* Alternative to steps 1-3: Pyruvate => Acetyl-CoA. Pyruvate + CoA + NAD+ <=> Acetyl-CoA + CO2 + NADH + H+ (R00209, EC 1.2.1.104). Catalysed by pyruvate dehydrogenase E1 component subunit alpha: Gal_01569; pyruvate dehydrogenase E1 component subunit beta: Gal_01568; pyruvate dehydrogenase E1 component: Gal_01683, Gal_03287; dihydrolipoyl dehydrogenase: Gal_01585, Gal_03147, Gal_04321, Gal_04257; pyruvate dehydrogenase E2 component (dihydrolipoyllysine-residue acetyltransferase): Gal_01567.
4. Enzyme N6-(dihydrolipoyl)lysine <=> Enzyme N6-(lipoyl)lysine. Enzyme N6-(dihydrolipoyl)lysine + NAD+ <=> Enzyme N6-(lipoyl)lysine + NADH + H+ (R07618, EC 1.8.1.4). Catalysed by dihydrolipoyl dehydrogenase: Gal_01585, Gal_03147, Gal_04321, Gal_04257.

[Reaction sequence 2]
1. Octanoyl-[acp] => [Lipoyl-carrier protein E2]-N6-octanoyl-L-lysine. Octanoyl-[acp] + Lipoyl-carrier protein E2 <=> [Lipoyl-carrier protein E2]-N6-octanoyl-L-lysine + Acyl-carrier protein (R12427, EC 2.3.1.181). Catalysed by lipoyl(octanoyl) transferase: Gal_02830.
2. [Lipoyl-carrier protein E2]-N6-octanoyl-L-lysine => Enzyme N6-(dihydrolipoyl)lysine. [Lipoyl-carrier protein E2]-N6-octanoyl-L-lysine + [Fe-S] cluster scaffold protein carrying a [4Fe-4S]2+ cluster + 2 S-Adenosyl-L-methionine + 2 Reduced [2Fe-2S] ferredoxin + 8 H+ <=> Enzyme N6-(dihydrolipoyl)lysine + [Fe-S] cluster scaffold protein + 2 Hydrogen sulfide + 4 Fe2+ + 2 L-Methionine + 2 5'-Deoxyadenosine + 2 Oxidized [2Fe-2S] ferredoxin (R12423, EC 2.8.1.8). Catalysed by lipoyl synthase: Gal_01934, Gal_04256.
3. From the substrate of step 1: Octanoyl-[acp] => [Glycine cleavage system H]-N6-octanoyl-L-lysine. Octanoyl-[acp] + Glycine cleavage system H <=> [Glycine cleavage system H]-N6-octanoyl-L-lysine + Acyl-carrier protein (R12428, EC 2.3.1.181). Catalysed by lipoyl(octanoyl) transferase: Gal_02830.
4. [Glycine cleavage system H]-N6-octanoyl-L-lysine => Dihydrolipoylprotein. [Glycine cleavage system H]-N6-octanoyl-L-lysine + [Fe-S] cluster scaffold protein carrying a [4Fe-4S]2+ cluster + 2 S-Adenosyl-L-methionine + 2 Reduced [2Fe-2S] ferredoxin + 8 H+ <=> Dihydrolipoylprotein + [Fe-S] cluster scaffold protein + 2 Hydrogen sulfide + 4 Fe2+ + 2 L-Methionine + 2 5'-Deoxyadenosine + 2 Oxidized [2Fe-2S] ferredoxin (R12424, EC 2.8.1.8). Catalysed by lipoyl synthase: Gal_01934, Gal_04256.

[Reaction sequence 3]
1. Glycine + Lipoylprotein <=> [Protein]-S8-aminomethyldihydrolipoyllysine + CO2 (R03425, EC 1.4.4.2). Catalysed by glycine cleavage system P protein (glycine dehydrogenase): Gal_02948, Gal_04252.
2. [Protein]-S8-aminomethyldihydrolipoyllysine + Tetrahydrofolate <=> Dihydrolipoylprotein + 5,10-Methylenetetrahydrofolate + Ammonia (R04125, EC 2.1.2.10). Catalysed by glycine cleavage system T protein (aminomethyltransferase): Gal_04254.
3. Dihydrolipoylprotein <=> Lipoylprotein. Dihydrolipoylprotein + NAD+ <=> Lipoylprotein + NADH + H+ (R03815, EC 1.8.1.4). Catalysed by dihydrolipoyl dehydrogenase: Gal_01585, Gal_03147, Gal_04321, Gal_04257.
4. From the substrate of step 2: Glycine + Tetrahydrofolate => Ammonia + 5,10-Methylenetetrahydrofolate. Glycine + Tetrahydrofolate + NAD+ <=> 5,10-Methylenetetrahydrofolate + Ammonia + CO2 + NADH + H+ (R01221, EC 1.4.1.27). Catalysed by glycine cleavage system P protein (glycine dehydrogenase): Gal_02948, Gal_04252; dihydrolipoyl dehydrogenase: Gal_01585, Gal_03147, Gal_04321, Gal_04257; glycine cleavage system T protein (aminomethyltransferase): Gal_04254; glycine cleavage system H protein: Gal_02949, Gal_04253.

[Further reactions]
* 2-Oxoglutarate + Thiamin diphosphate => 3-Carboxy-1-hydroxypropyl-ThPP. 2-Oxoglutarate + Thiamin diphosphate <=> 3-Carboxy-1-hydroxypropyl-ThPP + CO2 (R00621, EC 1.2.4.2). Catalysed by 2-oxoglutarate dehydrogenase E1 component: Gal_03143.
* 3-Carboxy-1-hydroxypropyl-ThPP + Enzyme N6-(lipoyl)lysine <=> [Dihydrolipoyllysine-residue succinyltransferase] S-succinyldihydrolipoyllysine + Thiamin diphosphate (R03316, EC 1.2.4.2). Catalysed by 2-oxoglutarate dehydrogenase E1 component: Gal_03143.
* Links Thiamin diphosphate + 3-Methyl-2-oxobutanoic acid and 2-Methyl-1-hydroxypropyl-ThPP. 3-Methyl-2-oxobutanoic acid + Thiamin diphosphate <=> 2-Methyl-1-hydroxypropyl-ThPP + CO2 (R07599, EC 1.2.4.4). Catalysed by 2-oxoisovalerate dehydrogenase E1 component: Gal_03423.
* Links 2-Methyl-1-hydroxypropyl-ThPP + Enzyme N6-(lipoyl)lysine and Thiamin diphosphate + [Dihydrolipoyllysine-residue (2-methylpropanoyl)transferase] S-(2-methylpropanoyl)dihydrolipoyllysine. 2-Methyl-1-hydroxypropyl-ThPP + Enzyme N6-(lipoyl)lysine <=> [Dihydrolipoyllysine-residue (2-methylpropanoyl)transferase] S-(2-methylpropanoyl)dihydrolipoyllysine + Thiamin diphosphate (R07600, EC 1.2.4.4). Catalysed by 2-oxoisovalerate dehydrogenase E1 component: Gal_03423.
* Links Thiamin diphosphate + 4-Methyl-2-oxopentanoate and 3-Methyl-1-hydroxybutyl-ThPP. 4-Methyl-2-oxopentanoate + Thiamin diphosphate <=> 3-Methyl-1-hydroxybutyl-ThPP + CO2 (R07601, EC 1.2.4.4). Catalysed by 2-oxoisovalerate dehydrogenase E1 component: Gal_03423.
* Links 3-Methyl-1-hydroxybutyl-ThPP + Enzyme N6-(lipoyl)lysine and Thiamin diphosphate + [Dihydrolipoyllysine-residue (2-methylpropanoyl)transferase] S-(3-methylbutanoyl)dihydrolipoyllysine. 3-Methyl-1-hydroxybutyl-ThPP + Enzyme N6-(lipoyl)lysine <=> [Dihydrolipoyllysine-residue (2-methylpropanoyl)transferase] S-(3-methylbutanoyl)dihydrolipoyllysine + Thiamin diphosphate (R07602, EC 1.2.4.4). Catalysed by 2-oxoisovalerate dehydrogenase E1 component: Gal_03423.
* Links Thiamin diphosphate + (S)-3-Methyl-2-oxopentanoic acid and 2-Methyl-1-hydroxybutyl-ThPP. (S)-3-Methyl-2-oxopentanoic acid + Thiamin diphosphate <=> 2-Methyl-1-hydroxybutyl-ThPP + CO2 (R07603, EC 1.2.4.4). Catalysed by 2-oxoisovalerate dehydrogenase E1 component: Gal_03423.
* Links 2-Methyl-1-hydroxybutyl-ThPP + Enzyme N6-(lipoyl)lysine and Thiamin diphosphate + [Dihydrolipoyllysine-residue (2-methylpropanoyl)transferase] S-(2-methylbutanoyl)dihydrolipoyllysine. 2-Methyl-1-hydroxybutyl-ThPP + Enzyme N6-(lipoyl)lysine <=> [Dihydrolipoyllysine-residue (2-methylpropanoyl)transferase] S-(2-methylbutanoyl)dihydrolipoyllysine + Thiamin diphosphate (R07604, EC 1.2.4.4). Catalysed by 2-oxoisovalerate dehydrogenase E1 component: Gal_03423.
* [Dihydrolipoyllysine-residue succinyltransferase] S-glutaryldihydrolipoyllysine => Enzyme N6-(dihydrolipoyl)lysine + Glutaryl-CoA. Glutaryl-CoA + Enzyme N6-(dihydrolipoyl)lysine <=> CoA + [Dihydrolipoyllysine-residue succinyltransferase] S-glutaryldihydrolipoyllysine (R02571, EC 2.3.1.61). Catalysed by 2-oxoglutarate dehydrogenase E2 component (dihydrolipoamide succinyltransferase): Gal_03144.
* [Dihydrolipoyllysine-residue succinyltransferase] S-succinyldihydrolipoyllysine => Succinyl-CoA + Enzyme N6-(dihydrolipoyl)lysine. Succinyl-CoA + Enzyme N6-(dihydrolipoyl)lysine <=> CoA + [Dihydrolipoyllysine-residue succinyltransferase] S-succinyldihydrolipoyllysine (R02570, EC 2.3.1.61). Catalysed by 2-oxoglutarate dehydrogenase E2 component (dihydrolipoamide succinyltransferase): Gal_03144.

This pathway is Lipoic acid metabolism - Phaeobacter gallaeciensis DSM 26640.
KEGG pathway pgd00785
Class: Metabolism > Metabolism of cofactors and vitamins

[Modules complete in this genome]
* Glycine cleavage system (M00621)
* Pyruvate oxidation, pyruvate => acetyl-CoA (M00307)
* Lipoic acid biosynthesis, plants and bacteria, octanoyl-ACP => dihydrolipoyl-E2/H (M00881)
